Organism: Homo sapiens

Components:
- CDH16 (Cadherin-16, UniProt O75309)
- DCBLD1 (Discoidin, CUB and LCCL domain-containing protein 1, UniProt Q8N8Z6)

hu.MAP: huMAP3_11598.1
Evidence: machine learning method evidence used in automatic assertion (ECO:0008004)

Complex: Predicted complex CDH16-DCBLD1
Complex Portal accession: CPX-18256